AGORA2 Enterococcus gallinarum ERR2221362: Peptide metabolism
Organism: Enterococcus gallinarum ERR2221362
18 reactions and 4 genes.

- L-alanyl-L-aspartate + H2O <=> L-alanine + L-aspartate in the cytosol. Hydrolysis of L-alanyl-L-aspartate (EC 3.4.11.23), encoded by ERR2221362.contigs.RAST.CDS.99 or (ERR2221362.contigs.RAST.CDS.3133 or ERR2221362.contigs.RAST.CDS.1385) or ERR2221362.contigs.RAST.CDS.2534. MetaNetX MNXR63966.
- L-alanyl-L-glutamine + H2O <=> L-alanine + L-glutamine in the cytosol. Hydrolysis of L-alanyl-L-glutamine (EC 3.4.11.23), encoded by ERR2221362.contigs.RAST.CDS.99 or (ERR2221362.contigs.RAST.CDS.3133 or ERR2221362.contigs.RAST.CDS.1385) or ERR2221362.contigs.RAST.CDS.2534. MetaNetX MNXR63967.
- L-alanyl-L-glutamate + H2O <=> L-alanine + L-glutamate in the cytosol. Hydrolysis of L-alanyl-L-glutamate (EC 3.4.11.23), encoded by ERR2221362.contigs.RAST.CDS.99 or (ERR2221362.contigs.RAST.CDS.3133 or ERR2221362.contigs.RAST.CDS.1385) or ERR2221362.contigs.RAST.CDS.2534. MetaNetX MNXR46338.
- L-alanylglycine + H2O <=> L-alanine + Glycine in the cytosol. Hydrolysis of L-alanylglycine (EC 3.4.11.23), encoded by ERR2221362.contigs.RAST.CDS.99 or (ERR2221362.contigs.RAST.CDS.3133 or ERR2221362.contigs.RAST.CDS.1385) or ERR2221362.contigs.RAST.CDS.2534. MetaNetX MNXR63968.
- L-alanyl-L-histidine + H2O <=> L-alanine + L-histidine in the cytosol. Hydrolysis of L-alanyl-L-histidine (EC 3.4.11.23), encoded by ERR2221362.contigs.RAST.CDS.99 or (ERR2221362.contigs.RAST.CDS.1385 or ERR2221362.contigs.RAST.CDS.3133) or ERR2221362.contigs.RAST.CDS.2534. MetaNetX MNXR63969.
- L-alanyl-L-leucine + H2O <=> L-alanine + L-leucine in the cytosol. Hydrolysis of L-alanyl-L-leucine (EC 3.4.11.23), encoded by ERR2221362.contigs.RAST.CDS.99 or (ERR2221362.contigs.RAST.CDS.3133 or ERR2221362.contigs.RAST.CDS.1385) or ERR2221362.contigs.RAST.CDS.2534. MetaNetX MNXR14387.
- L-alanyl-L-threonine + H2O <=> L-alanine + L-threonine in the cytosol. Hydrolysis of L-alanyl-L-threonine (EC 3.4.11.23), encoded by ERR2221362.contigs.RAST.CDS.99 or (ERR2221362.contigs.RAST.CDS.1385 or ERR2221362.contigs.RAST.CDS.3133) or ERR2221362.contigs.RAST.CDS.2534. MetaNetX MNXR80879.
- H2O + L-methionyl-L-alanine <=> L-alanine + L-methionine in the cytosol. Hydrolysis of L-methionyl-L-alanine (EC 3.4.11.23), encoded by ERR2221362.contigs.RAST.CDS.99 or (ERR2221362.contigs.RAST.CDS.3133 or ERR2221362.contigs.RAST.CDS.1385) or ERR2221362.contigs.RAST.CDS.2534. MetaNetX MNXR80876.
- Glycyl-L-methionine + H2O <=> Glycine + L-methionine in the cytosol. Hydrolysis of Glycyl-L-methionine (EC 3.4.11.23), encoded by ERR2221362.contigs.RAST.CDS.99 or (ERR2221362.contigs.RAST.CDS.3133 or ERR2221362.contigs.RAST.CDS.1385) or ERR2221362.contigs.RAST.CDS.2534. MetaNetX MNXR63965.
- Glycyl-L-asparagine + H2O <=> L-asparagine + Glycine in the cytosol. Hydrolysis of Glycyl-L-asparagine (EC 3.4.11.23), encoded by ERR2221362.contigs.RAST.CDS.99 or (ERR2221362.contigs.RAST.CDS.3133 or ERR2221362.contigs.RAST.CDS.1385) or ERR2221362.contigs.RAST.CDS.2534. MetaNetX MNXR63971.
- Glycyl-L-aspartate + H2O <=> L-aspartate + Glycine in the cytosol. Hydrolysis of Glycyl-L-aspartate (EC 3.4.11.23), encoded by ERR2221362.contigs.RAST.CDS.99 or (ERR2221362.contigs.RAST.CDS.1385 or ERR2221362.contigs.RAST.CDS.3133) or ERR2221362.contigs.RAST.CDS.2534. MetaNetX MNXR63975.
- Glycyl-L-glutamine + H2O <=> L-glutamine + Glycine in the cytosol. Hydrolysis of Glycyl-L-glutamine (EC 3.4.11.23), encoded by ERR2221362.contigs.RAST.CDS.99 or (ERR2221362.contigs.RAST.CDS.1385 or ERR2221362.contigs.RAST.CDS.3133) or ERR2221362.contigs.RAST.CDS.2534. MetaNetX MNXR63972.
- Glycyl-L-glutamate + H2O <=> L-glutamate + Glycine in the cytosol. Hydrolysis of Glycyl-L-glutamate (EC 3.4.11.23), encoded by ERR2221362.contigs.RAST.CDS.99 or (ERR2221362.contigs.RAST.CDS.1385 or ERR2221362.contigs.RAST.CDS.3133) or ERR2221362.contigs.RAST.CDS.2534. MetaNetX MNXR63973.
- Glycylleucine + H2O <=> Glycine + L-leucine in the cytosol. Hydrolysis of Glycylleucine (EC 3.4.11.2), encoded by ERR2221362.contigs.RAST.CDS.99 or (ERR2221362.contigs.RAST.CDS.1385 or ERR2221362.contigs.RAST.CDS.3133) or ERR2221362.contigs.RAST.CDS.2534. MetaNetX MNXR100349.
- Glycylphenylalanine + H2O <=> Glycine + L-phenylalanine in the cytosol. Hydrolysis of Glycylphenylalanine (EC 3.4.11.2), encoded by ERR2221362.contigs.RAST.CDS.99 or (ERR2221362.contigs.RAST.CDS.3133 or ERR2221362.contigs.RAST.CDS.1385) or ERR2221362.contigs.RAST.CDS.2534. MetaNetX MNXR100357.
- Glycylproline + H2O <=> Glycine + L-proline in the cytosol. Hydrolysis of Prolylglycine (EC 3.4.13.18), encoded by ERR2221362.contigs.RAST.CDS.99 or (ERR2221362.contigs.RAST.CDS.3133 or ERR2221362.contigs.RAST.CDS.1385) or ERR2221362.contigs.RAST.CDS.2534. MetaNetX MNXR100360.
- Glycyl-L-tyrosine + H2O <=> Glycine + L-tyrosine in the cytosol. Hydrolysis of Glycyl-L-tyrosine (EC 3.4.11.23), encoded by ERR2221362.contigs.RAST.CDS.99 or (ERR2221362.contigs.RAST.CDS.1385 or ERR2221362.contigs.RAST.CDS.3133) or ERR2221362.contigs.RAST.CDS.2534. MetaNetX MNXR29607.
- Gly-Cys + H2O => L-cysteine + Glycine in the cytosol. Gly-Cys aminopeptidase, encoded by ERR2221362.contigs.RAST.CDS.99 or (ERR2221362.contigs.RAST.CDS.1385 or ERR2221362.contigs.RAST.CDS.3133) or ERR2221362.contigs.RAST.CDS.2534. MetaNetX MNXR29604.